Organism: Flavobacterium caeni. Proteins placed by automatic annotation (unreviewed entries).

Sub-pathway: chorismate from D-erythrose 4-phosphate and phosphoenolpyruvate
Step 3 of 7: 3-dehydroquinate dehydratase (EC 4.2.1.10). Genes: aroQ (SAMN02927903_01898, A0A1G5HLI6)
  3-dehydroquinate = 3-dehydroshikimate + H2O [RHEA:21096]
Step 5 of 7: shikimate kinase (EC 2.7.1.71). Genes: aroK (SAMN02927903_01998, A0A1G5HT06)
  shikimate + ATP = 3-phosphoshikimate + ADP + H(+) [RHEA:13121]
Step 6 of 7: 3-phosphoshikimate 1-carboxyvinyltransferase (EC 2.5.1.19). Genes: aroA (SAMN02927903_02895, A0A1G5JT83)
  3-phosphoshikimate + phosphoenolpyruvate = 5-O-(1-carboxyvinyl)-3-phosphoshikimate + phosphate [RHEA:21256]
Step 7 of 7: chorismate synthase (EC 4.2.3.5). Genes: aroC (SAMN02927903_00799, A0A1G5D9Z6)
  5-O-(1-carboxyvinyl)-3-phosphoshikimate = chorismate + phosphate [RHEA:21020]

Pathway: chorismate biosynthesis (metabolic intermediate biosynthesis) in Flavobacterium caeni.
